Carbohydrate-active enzymes of one genome, by CAZy family (locus or protein name [GenBank protein]).
Glycoside Hydrolases (GH) in 21 proteins; GlycosylTransferases (GT) in 20 proteins; Carbohydrate Esterases (CE) in 1 proteins; Auxiliary Activitys (AA) in 1 proteins; Carbohydrate-Binding Modules (CBM) in 3 proteins

GH1
  CFN54_00970 [AYG31540.1]
  CFN54_09920 [AYG33236.1]
  CFN54_08100 [AYG32848.1]
  CFN54_06375 [AYG32527.1]
GH2
  CFN54_09010 [AYG33015.1]
GH13
  CFN54_09445 [AYG33082.1]
  CFN54_06495 [AYG32549.1]
GH25
  CFN54_04520 [AYG32173.1]
  CFN54_08135 [AYG32855.1]
GH32
  CFN54_09455 [AYG33084.1]
  CFN54_01275 [AYG31598.1]
GH36
  CFN54_09465 [AYG33086.1]
GH42
  CFN54_00905 [AYG31528.1]
GH65
  CFN54_10015 [AYG33249.1]
GH73
  CFN54_08235 [AYG32875.1]
  CFN54_08360 [AYG32899.1]
  CFN54_02970 [AYG31877.1]
GH73+CBM50+CBM50+CBM50+CBM50+CBM50
  CFN54_07600 [AYG33214.1]
GH91
  CFN54_01285 [AYG31600.1]
GH113
  CFN54_04525 [AYG32174.1]
GH170
  CFN54_05745 [AYG32406.1]
GT2
  CFN54_08040 [AYG32838.1]
  CFN54_08310 [AYG32889.1]
  CFN54_06635 [AYG32576.1]
  CFN54_07970 [AYG32824.1]
  CFN54_07960 [AYG32822.1]
GT4
  CFN54_02595 [AYG31813.1]
  CFN54_08315 [AYG32890.1]
  CFN54_07985 [AYG32827.1]
  CFN54_06530 [AYG32556.1]
  CFN54_07980 [AYG32826.1]
GT8+GT8
  CFN54_00815 [AYG31510.1]
GT26
  CFN54_08305 [AYG32888.1]
GT28
  CFN54_04005 (MurG) [AYG32075.1]
GT51
  CFN54_02225 [AYG31771.1]
  CFN54_03330 [AYG31945.1]
  CFN54_05090 [AYG32283.1]
GT119
  CFN54_05895 [AYG32436.1]
  CFN54_06110 [AYG32478.1]
GTnc
  CFN54_07975 [AYG32825.1]
  CFN54_08340 [AYG32895.1]
CE9
  CFN54_08370 (NagA) [AYG32901.1]
AA10
  CFN54_05560 [AYG32370.1]
CBM50
  CFN54_06320 [AYG32518.1]
  CFN54_05610 [AYG32379.1]

The entry described above is Latilactobacillus sakei ZFM225.